Protein modification > phosphorylation > protein serine/threonine phosphatase superfamily > PPP Fe-Zn-dependent phosphatase families
Spirodela polyrhiza, MapMan bin assignment (MapMan store resource 545)

Identifier: 18.4.25.1
Parent bin: Protein modification > phosphorylation > protein serine/threonine phosphatase superfamily
Child terms with annotated genes: Protein modification > phosphorylation > protein serine/threonine phosphatase superfamily > PPP Fe-Zn-dependent phosphatase families > PP1-class phosphatase complex (9); Protein modification > phosphorylation > protein serine/threonine phosphatase superfamily > PPP Fe-Zn-dependent phosphatase families > PP2A-class  phosphatase complexes (16); Protein modification > phosphorylation > protein serine/threonine phosphatase superfamily > PPP Fe-Zn-dependent phosphatase families > PP4-class phosphatase complex (3); Protein modification > phosphorylation > protein serine/threonine phosphatase superfamily > PPP Fe-Zn-dependent phosphatase families > PP5-class phosphatase (1); Protein modification > phosphorylation > protein serine/threonine phosphatase superfamily > PPP Fe-Zn-dependent phosphatase families > PP6-class phosphatase (2); Protein modification > phosphorylation > protein serine/threonine phosphatase superfamily > PPP Fe-Zn-dependent phosphatase families > PP7-class phosphatase (1); Protein modification > phosphorylation > protein serine/threonine phosphatase superfamily > PPP Fe-Zn-dependent phosphatase families > PPKL-class phosphatase (BSU/BSL) (3); Protein modification > phosphorylation > protein serine/threonine phosphatase superfamily > PPP Fe-Zn-dependent phosphatase families > Shewanella-like phosphatase (SLP) (2)

Protein modification > phosphorylation > protein serine/threonine phosphatase superfamily > PPP Fe-Zn-dependent phosphatase families > PP1-class phosphatase complex (9):
spipo14g0046100, spipo23g0011200, spipo14g0046000, spipo17g0043300, spipo26g0007800, spipo0g0091300, spipo2g0042700, spipo18g0006800, spipo1g0023000

Protein modification > phosphorylation > protein serine/threonine phosphatase superfamily > PPP Fe-Zn-dependent phosphatase families > PP2A-class  phosphatase complexes (16):
spipo13g0039900, spipo14g0005300, spipo14g0014300, spipo16g0050400, spipo18g0021700, spipo20g0004000, spipo20g0022000, spipo21g0009100, spipo24g0017100, spipo2g0062700, spipo3g0040200, spipo3g0088400, spipo7g0066000, spipo8g0038400, spipo8g0069000, spipo9g0010500

Protein modification > phosphorylation > protein serine/threonine phosphatase superfamily > PPP Fe-Zn-dependent phosphatase families > PP4-class phosphatase complex (3):
spipo12g0029600, spipo31g0013400, spipo3g0039100

Protein modification > phosphorylation > protein serine/threonine phosphatase superfamily > PPP Fe-Zn-dependent phosphatase families > PP5-class phosphatase (1):
spipo8g0052000

Protein modification > phosphorylation > protein serine/threonine phosphatase superfamily > PPP Fe-Zn-dependent phosphatase families > PP6-class phosphatase (2):
- spipo16g0033300
- spipo1g0041700

Protein modification > phosphorylation > protein serine/threonine phosphatase superfamily > PPP Fe-Zn-dependent phosphatase families > PP7-class phosphatase (1):
spipo5g0013900

Protein modification > phosphorylation > protein serine/threonine phosphatase superfamily > PPP Fe-Zn-dependent phosphatase families > PPKL-class phosphatase (BSU/BSL) (3):
- spipo24g0032300
- spipo3g0087900
- spipo6g0007500

Protein modification > phosphorylation > protein serine/threonine phosphatase superfamily > PPP Fe-Zn-dependent phosphatase families > Shewanella-like phosphatase (SLP) (2):
- spipo23g0041300
- spipo7g0039100
